Organism: archaeon GW2011 AR15, genome GCA_000830295.1 (Other_Archaea); 9 of 10 orthologous groups of one pathway present.

- PyrB, Asparta (COG0540; Hte carbamoyltransferase, catalytic subunit): QT06_C0001G0092 (AJF60944.1, 305 aa)
- AllB, Dihydroorotase (COG0044; EC 3.5.2.3): QT06_C0001G0095 (AJF60947.1, 406 aa)
  (S)-dihydroorotate + H2O = N-carbamoyl-L-aspartate + H(+)
- PyrD, Dihydroorotate dehydrogenase (COG0167; EC 1.3.5.2): QT06_C0001G0097 (AJF60949.1, 356 aa)
  (S)-dihydroorotate + a quinone = orotate + a quinol
- PyrE, Orotate phosphoribosyltransferase (COG0461; EC 2.4.2.10): QT06_C0001G0098 (AJF60950.1, 213 aa)
  orotidine 5'-phosphate + diphosphate = orotate + 5-phospho-alpha-D-ribose 1-diphosphate
- PyrF, Orotidine-5'-phosphate decarboxylase (COG0284; EC 4.1.1.23): QT06_C0001G0099 (AJF60951.1, 272 aa)
  orotidine 5'-phosphate + H(+) = UMP + CO2
- Adk, Adenylate kinase (COG0563; EC 2.7.4.3): QT06_C0001G0351 (AJF61192.1, 184 aa)
  AMP + ATP = 2 ADP
- PyrH, Uridylate kinase (COG0528; EC 2.7.4.22): QT06_C0001G1069 (AJF61896.1, 225 aa)
  UMP + ATP = UDP + ADP
- Ndk, Nucleoside diphosphate kinase (COG0105; EC 2.7.4.6): QT06_C0001G1289 (AJF62104.1, 162 aa)
  (1) a ribonucleoside 5'-diphosphate + ATP = a ribonucleoside 5'-triphosphate + ADP. (2) a 2'-deoxyribonucleoside 5'-diphosphate + ATP = a 2'-deoxyribonucleoside 5'-triphosphate + ADP
- PyrG, CTP synthase (UTP-ammonia lyase) (COG0504; EC 6.3.4.2): QT06_C0001G0727 (AJF61565.1, 573 aa)
  UTP + L-glutamine + ATP + H2O = CTP + L-glutamate + ADP + phosphate + 2 H(+)
Not found in this genome: PyrC (COG0418)

Pathway or system: Pyrimidine biosynthesis.
